Organism: Oropetium thomaeum
Source: MapMan bin assignment (PLAZA 5.0)

Genes assigned to this bin (2):
- Ot_Chr1_g25705
- Ot_Chr4_g00656

MapMan bin: RNA processing > pre-mRNA splicing > U1/U2/U4/U5-associated Sm accessory ribonucleoprotein complex > component Sm-D3
Identifier: 16.2.2.4
Parent bin: RNA processing > pre-mRNA splicing > U1/U2/U4/U5-associated Sm accessory ribonucleoprotein complex
